Vitamin B6 metabolism - Marinobacterium sp. LSUCC0821
KEGG pathway marl00750
Organism: Marinobacterium sp. LSUCC0821 (Prokaryotes > Bacteria > other Gammaproteobacteria > Marinobacterium)
The steps and any description are KEGG's general ones. This genome's genes are matched to them by orthology.
Only part of this genome's gene assignments is listed here.
Class: Metabolism > Metabolism of cofactors and vitamins

Pyridoxal phosphate biosynthesis, erythrose-4P => pyridoxal-P (module M00124, complete in this genome):
1) D-Erythrose 4-phosphate <=> 4-Phospho-D-erythronate. D-Erythrose 4-phosphate + NAD+ + H2O <=> 4-Phospho-D-erythronate + NADH + H+ (R01825, EC 1.2.1.72). Catalysed by D-erythrose 4-phosphate dehydrogenase: HH196_09685.
2) 4-Phospho-D-erythronate <=> 2-Oxo-3-hydroxy-4-phosphobutanoate. 4-Phospho-D-erythronate + NAD+ <=> 2-Oxo-3-hydroxy-4-phosphobutanoate + NADH + H+ (R04210, EC 1.1.1.290). Catalysed by erythronate-4-phosphate dehydrogenase: HH196_02315.
3) 2-Oxo-3-hydroxy-4-phosphobutanoate <=> O-Phospho-4-hydroxy-L-threonine. O-Phospho-4-hydroxy-L-threonine + 2-Oxoglutarate <=> 2-Oxo-3-hydroxy-4-phosphobutanoate + L-Glutamate (R05085, EC 2.6.1.52). Catalysed by phosphoserine aminotransferase: serC (HH196_06030).
4) O-Phospho-4-hydroxy-L-threonine => 2-Amino-3-oxo-4-phosphonooxybutyrate. O-Phospho-4-hydroxy-L-threonine + NAD+ <=> 2-Amino-3-oxo-4-phosphonooxybutyrate + NADH + H+ (R05681, EC 1.1.1.262). Catalysed by 4-hydroxythreonine-4-phosphate dehydrogenase: pdxA (HH196_06640).
5) 2-Amino-3-oxo-4-phosphonooxybutyrate => 3-Amino-2-oxopropyl phosphate. 2-Amino-3-oxo-4-phosphonooxybutyrate <=> 3-Amino-2-oxopropyl phosphate + CO2 (R07406, EC 1.1.1.262). Catalysed by 4-hydroxythreonine-4-phosphate dehydrogenase: pdxA.
6) 3-Amino-2-oxopropyl phosphate => Pyridoxine phosphate. 3-Amino-2-oxopropyl phosphate + 1-Deoxy-D-xylulose 5-phosphate <=> Pyridoxine phosphate + Orthophosphate + 2 H2O (R05838, EC 2.6.99.2). Catalysed by pyridoxine 5-phosphate synthase: pdxJ (HH196_00845).
7) Pyridoxine phosphate => Pyridoxal phosphate. Pyridoxine phosphate + Oxygen <=> Hydrogen peroxide + Pyridoxal phosphate (R00278, EC 1.4.3.5). Catalysed by pyridoxamine 5'-phosphate oxidase: pdxH (HH196_00465).

Further reactions:
  O-Phospho-4-hydroxy-L-threonine => 4-Hydroxy-L-threonine. O-Phospho-4-hydroxy-L-threonine + H2O <=> 4-Hydroxy-L-threonine + Orthophosphate (R05086, EC 4.2.3.1). Catalysed by threonine synthase: HH196_10540.
  Pyridoxine <=> Pyridoxal. Pyridoxine + Oxygen <=> Pyridoxal + Hydrogen peroxide (R01711, EC 1.4.3.5). Catalysed by pyridoxamine 5'-phosphate oxidase: pdxH.
  Pyridoxamine phosphate => Pyridoxal phosphate. Pyridoxamine phosphate + H2O + Oxygen <=> Pyridoxal phosphate + Ammonia + Hydrogen peroxide (R00277, EC 1.4.3.5). Catalysed by pyridoxamine 5'-phosphate oxidase: pdxH.
  Pyridoxamine <=> Pyridoxal. Pyridoxamine + H2O + Oxygen <=> Pyridoxal + Ammonia + Hydrogen peroxide (R01710, EC 1.4.3.5). Catalysed by pyridoxamine 5'-phosphate oxidase: pdxH.

Modules complete in this genome:
  Pyridoxal phosphate biosynthesis, erythrose-4P => pyridoxal-P (M00124)
